# Protein translocation > nucleus > nucleocytoplasmic transport > cargo receptor activities > transport karyopherin (XPO5)

Organism: Ceratophyllum demersum
Source: MapMan bin assignment (PLAZA 5.0)

Genes assigned to this bin (1):
- CDE01G0361

Identifier: 23.5.1.2.13
Parent bin: Protein translocation > nucleus > nucleocytoplasmic transport > cargo receptor activities
